L-histidine degradation into L-glutamate in Streptomyces taklimakanensis

Class: Amino-acid degradation. Proteins placed by automatic annotation (unreviewed entries).

Sub-pathway: N-formimidoyl-L-glutamate from L-histidine
Step 1 of 3: histidine ammonia-lyase (EC 4.3.1.3). Genes: hutH (F0L17_16840, A0A6G2BEN8)
  L-histidine = trans-urocanate + NH4(+) [RHEA:21232]
Step 2 of 3: urocanate hydratase (EC 4.2.1.49). Genes: hutU (F0L17_09390, A0A6G2BB27)
  4-imidazolone-5-propanoate = trans-urocanate + H2O [RHEA:13101]
Step 3 of 3: imidazolonepropionase (EC 3.5.2.7). Genes: hutI (F0L17_09375, A0A6G2BB94)
  4-imidazolone-5-propanoate + H2O = N-formimidoyl-L-glutamate [RHEA:23660]
